Predicted complex CRAMP1-GON4L
Organism: Homo sapiens
Complex Portal accession: CPX-20692

Components:
GON4L (GON-4-like protein, UniProt Q3T8J9)
CRAMP1 (Protein cramped-like, UniProt Q96RY5)

hu.MAP: huMAP3_03510.1
Evidence: machine learning method evidence used in automatic assertion (ECO:0008004)